AMP biosynthesis via salvage pathway in Mycoplasmopsis bovirhinis

Class: Purine metabolism. Proteins placed by automatic annotation (unreviewed entries).

Sub-pathway: AMP from ADP
Step 1 of 1: adenylate kinase (EC 2.7.4.3). Genes: MCYN0050 (NCTC10118_00578, A0A2D1JMB2)
  AMP + ATP = 2 ADP [RHEA:12973]

Sub-pathway: AMP from adenine
Step 1 of 1: adenine phosphoribosyltransferase (EC 2.4.2.7). Genes: MCYN0731 (NCTC10118_00556, A0A449AEY4)
  AMP + diphosphate = 5-phospho-alpha-D-ribose 1-diphosphate + adenine [RHEA:16609]
